Organism: Oricola thermophila. Proteins placed by automatic annotation (unreviewed entries).

Sub-pathway: 5-phospho-alpha-D-ribose 1-diphosphate from D-ribose 5-phosphate (route I)
Step 1 of 1: ribose-phosphate diphosphokinase (EC 2.7.6.1). Genes: prs (HTY61_00825, A0A6N1VDJ8)
  D-ribose 5-phosphate + ATP = 5-phospho-alpha-D-ribose 1-diphosphate + AMP + H(+) [RHEA:15609]

Sub-pathway: 5-phospho-alpha-D-ribose 1-diphosphate from D-ribose 5-phosphate (route II)
Step 3 of 3: ribose 1,5-bisphosphate phosphokinase (EC 2.7.4.23). Genes: phnN (HTY61_03160, A0A6N1V9D6)
  alpha-D-ribose 1,5-bisphosphate + ATP = 5-phospho-alpha-D-ribose 1-diphosphate + ADP [RHEA:20109]

Not placed at a step:
Member: phosphopentomutase (EC 5.4.2.7). Genes: deoB (HTY61_14160, A0A6N1VIG1)
  alpha-D-ribose 1-phosphate = D-ribose 5-phosphate [RHEA:18793]
  2-deoxy-alpha-D-ribose 1-phosphate = 2-deoxy-D-ribose 5-phosphate [RHEA:27658]

Pathway: 5-phospho-alpha-D-ribose 1-diphosphate biosynthesis (metabolic intermediate biosynthesis) in Oricola thermophila.
